# Focal Facial Dermal Dysplasia 4

Organism: Mus musculus
Source: Rat Genome Database disease ontology annotations
Evidence codes: ISO sequence orthology

Genes annotated directly (1):
- Cyp26c1 (cytochrome P450, family 26, subfamily c, polypeptide 1): ISO from OMIM; ISO from ClinVar PMID:23161670

Identifier: DOID:9000763
Synonyms: CYP26C1-RELATED CONDITION; FFDD4; FOCAL FACIAL DERMAL DYSPLASIA TYPE IV
Parent terms: is a Focal Facial Dermal Dysplasia
